Lipopolysaccharide biosynthesis in Allofrancisella guangzhouensis

Class: Bacterial outer membrane biogenesis. Proteins placed by automatic annotation (unreviewed entries).

Member: 3-deoxy-8-phosphooctulonate synthase (EC 2.5.1.55). Genes: kdsA (SD28_03470, A0A0A8E434)
  D-arabinose 5-phosphate + phosphoenolpyruvate + H2O = 3-deoxy-alpha-D-manno-2-octulosonate-8-phosphate + phosphate [RHEA:14053]
